Pathway: Valine, leucine and isoleucine degradation - Cryptomeria japonica (Japanese cedar)
KEGG pathway cjf00280
Organism: Cryptomeria japonica (Japanese cedar) (Eukaryotes > Plants > other Seed plants > Cypress family)
Projected from a reference pathway through KEGG orthologs, so not all of it need apply to this organism.
Class: Metabolism > Amino acid metabolism

[Leucine degradation, leucine => acetoacetate + acetyl-CoA (module M00036, complete in this genome)]
(1) L-Leucine <=> 4-Methyl-2-oxopentanoate. Reaction R01090. No gene is listed for this step.
(2) 4-Methyl-2-oxopentanoate + Enzyme N6-(lipoyl)lysine => [Dihydrolipoyllysine-residue (2-methylpropanoyl)transferase] S-(3-methylbutanoyl)dihydrolipoyllysine. 4-Methyl-2-oxopentanoate + Thiamin diphosphate <=> 3-Methyl-1-hydroxybutyl-ThPP + CO2 (R07601, EC 1.2.4.4). Catalysed by 2-oxoisovalerate dehydrogenase E1 component subunit alpha: 131041197; 2-oxoisovalerate dehydrogenase E1 component subunit beta: 131079617. Then: 3-Methyl-1-hydroxybutyl-ThPP + Enzyme N6-(lipoyl)lysine <=> [Dihydrolipoyllysine-residue (2-methylpropanoyl)transferase] S-(3-methylbutanoyl)dihydrolipoyllysine + Thiamin diphosphate (R07602, EC 1.2.4.4). Catalysed by 2-oxoisovalerate dehydrogenase E1 component subunit alpha: 131041197; 2-oxoisovalerate dehydrogenase E1 component subunit beta: 131079617.
(3) [Dihydrolipoyllysine-residue (2-methylpropanoyl)transferase] S-(3-methylbutanoyl)dihydrolipoyllysine => 3-Methylbutanoyl-CoA + Enzyme N6-(dihydrolipoyl)lysine. 3-Methylbutanoyl-CoA + Enzyme N6-(dihydrolipoyl)lysine <=> CoA + [Dihydrolipoyllysine-residue (2-methylpropanoyl)transferase] S-(3-methylbutanoyl)dihydrolipoyllysine (R04097, EC 2.3.1.168). Catalysed by 2-oxoisovalerate dehydrogenase E2 component (dihydrolipoyl transacylase): 131049928.
(4) Enzyme N6-(dihydrolipoyl)lysine => Enzyme N6-(lipoyl)lysine. Reaction R07618. No gene is listed for this step.
(5) From the product of step 3: 3-Methylbutanoyl-CoA => 3-Methylcrotonyl-CoA. 3-Methylbutanoyl-CoA + FAD <=> 3-Methylcrotonyl-CoA + FADH2 (R04095, EC 1.3.8.7). Catalysed by acyl-CoA dehydrogenase: 131056070.
(6) 3-Methylcrotonyl-CoA => 3-Methylglutaconyl-CoA. ATP + 3-Methylcrotonyl-CoA + HCO3- <=> ADP + Orthophosphate + 3-Methylglutaconyl-CoA (R04138, EC 6.4.1.4). Catalysed by 3-methylcrotonyl-CoA carboxylase alpha subunit: 131073075; 3-methylcrotonyl-CoA carboxylase beta subunit: 131039419.
(7) 3-Methylglutaconyl-CoA <=> (S)-3-Hydroxy-3-methylglutaryl-CoA. (S)-3-Hydroxy-3-methylglutaryl-CoA <=> 3-Methylglutaconyl-CoA + H2O (R02085, EC 4.2.1.18). Catalysed by methylglutaconyl-CoA hydratase: 131079416.
(8) (S)-3-Hydroxy-3-methylglutaryl-CoA => Acetoacetate. (S)-3-Hydroxy-3-methylglutaryl-CoA <=> Acetyl-CoA + Acetoacetate (R01360, EC 4.1.3.4). Catalysed by hydroxymethylglutaryl-CoA lyase: 131061586.

[Further reactions]
- 3-Methyl-2-oxobutanoic acid + Thiamin diphosphate => 2-Methyl-1-hydroxypropyl-ThPP. 3-Methyl-2-oxobutanoic acid + Thiamin diphosphate <=> 2-Methyl-1-hydroxypropyl-ThPP + CO2 (R07599, EC 1.2.4.4). Catalysed by 2-oxoisovalerate dehydrogenase E1 component subunit alpha: 131041197; 2-oxoisovalerate dehydrogenase E1 component subunit beta: 131079617.
- 2-Methyl-1-hydroxypropyl-ThPP + Enzyme N6-(lipoyl)lysine <=> [Dihydrolipoyllysine-residue (2-methylpropanoyl)transferase] S-(2-methylpropanoyl)dihydrolipoyllysine + Thiamin diphosphate (R07600, EC 1.2.4.4). Catalysed by 2-oxoisovalerate dehydrogenase E1 component subunit alpha: 131041197; 2-oxoisovalerate dehydrogenase E1 component subunit beta: 131079617.
- (S)-3-Methyl-2-oxopentanoic acid + Thiamin diphosphate => 2-Methyl-1-hydroxybutyl-ThPP. (S)-3-Methyl-2-oxopentanoic acid + Thiamin diphosphate <=> 2-Methyl-1-hydroxybutyl-ThPP + CO2 (R07603, EC 1.2.4.4). Catalysed by 2-oxoisovalerate dehydrogenase E1 component subunit alpha: 131041197; 2-oxoisovalerate dehydrogenase E1 component subunit beta: 131079617.
- Enzyme N6-(lipoyl)lysine + 2-Methyl-1-hydroxybutyl-ThPP => [Dihydrolipoyllysine-residue (2-methylpropanoyl)transferase] S-(2-methylbutanoyl)dihydrolipoyllysine + Thiamin diphosphate. 2-Methyl-1-hydroxybutyl-ThPP + Enzyme N6-(lipoyl)lysine <=> [Dihydrolipoyllysine-residue (2-methylpropanoyl)transferase] S-(2-methylbutanoyl)dihydrolipoyllysine + Thiamin diphosphate (R07604, EC 1.2.4.4). Catalysed by 2-oxoisovalerate dehydrogenase E1 component subunit alpha: 131041197; 2-oxoisovalerate dehydrogenase E1 component subunit beta: 131079617.
- [Dihydrolipoyllysine-residue (2-methylpropanoyl)transferase] S-(2-methylbutanoyl)dihydrolipoyllysine => (S)-2-Methylbutanoyl-CoA + Enzyme N6-(dihydrolipoyl)lysine. (S)-2-Methylbutanoyl-CoA + Enzyme N6-(dihydrolipoyl)lysine <=> CoA + [Dihydrolipoyllysine-residue (2-methylpropanoyl)transferase] S-(2-methylbutanoyl)dihydrolipoyllysine (R03174, EC 2.3.1.168). Catalysed by 2-oxoisovalerate dehydrogenase E2 component (dihydrolipoyl transacylase): 131049928.
- (S)-2-Methylbutanoyl-CoA => 2-Methylbut-2-enoyl-CoA. (S)-2-Methylbutanoyl-CoA + Acceptor <=> 2-Methylbut-2-enoyl-CoA + Reduced acceptor (R03172, EC 1.3.8.7). Catalysed by acyl-CoA dehydrogenase: 131056070.
- 2-Methylbut-2-enoyl-CoA => (2S,3S)-3-Hydroxy-2-methylbutanoyl-CoA. (2S,3S)-3-Hydroxy-2-methylbutanoyl-CoA <=> 2-Methylbut-2-enoyl-CoA + H2O (R04204, EC 4.2.1.17). Catalysed by enoyl-CoA hydratase: 131045740.
- Acetyl-CoA <=> Acetoacetyl-CoA. 2 Acetyl-CoA <=> CoA + Acetoacetyl-CoA (R00238, EC 2.3.1.9). Catalysed by acetyl-CoA C-acetyltransferase: 131047994, 131068315.
- [Dihydrolipoyllysine-residue (2-methylpropanoyl)transferase] S-(2-methylpropanoyl)dihydrolipoyllysine => 2-Methylpropanoyl-CoA + Enzyme N6-(dihydrolipoyl)lysine. 2-Methylpropanoyl-CoA + Enzyme N6-(dihydrolipoyl)lysine <=> CoA + [Dihydrolipoyllysine-residue (2-methylpropanoyl)transferase] S-(2-methylpropanoyl)dihydrolipoyllysine (R02662, EC 2.3.1.168). Catalysed by 2-oxoisovalerate dehydrogenase E2 component (dihydrolipoyl transacylase): 131049928.
- 2-Methylpropanoyl-CoA => 2-Methylprop-2-enoyl-CoA. 2-Methylpropanoyl-CoA + Acceptor <=> 2-Methylprop-2-enoyl-CoA + Reduced acceptor (R02661, EC 1.3.8.7). Catalysed by acyl-CoA dehydrogenase: 131056070.
- 2-Methylprop-2-enoyl-CoA => (S)-3-Hydroxyisobutyryl-CoA. 2-Methylprop-2-enoyl-CoA + H2O <=> (S)-3-Hydroxyisobutyryl-CoA (R04224, EC 4.2.1.17). Catalysed by enoyl-CoA hydratase: 131045740.
- (S)-3-Hydroxyisobutyryl-CoA => (S)-3-Hydroxyisobutyrate. (S)-3-Hydroxyisobutyryl-CoA + H2O <=> CoA + (S)-3-Hydroxyisobutyrate (R05064, EC 3.1.2.4). Catalysed by 3-hydroxyisobutyryl-CoA hydrolase: 131030333.
- (S)-3-Hydroxyisobutyrate <=> (S)-Methylmalonate semialdehyde. (S)-3-Hydroxyisobutyrate + NAD+ <=> (S)-Methylmalonate semialdehyde + NADH + H+ (R05066, EC 1.1.1.31). Catalysed by 3-hydroxyisobutyrate/3-hydroxypropionate dehydrogenase: 131075027.
- (S)-Methylmalonate semialdehyde => Methylmalonate. (S)-Methylmalonate semialdehyde + NAD+ + H2O <=> Methylmalonate + NADH + H+ (R03869, EC 1.2.1.3). Catalysed by aldehyde dehydrogenase (NAD+): 131033828, 131064384; aldehyde dehydrogenase family 7 member A1: 131038391.
- 3-Methylcrotonyl-CoA <=> 3-Hydroxyisovaleryl-CoA. 3-Hydroxyisovaleryl-CoA <=> 3-Methylcrotonyl-CoA + H2O (R04137, EC 4.2.1.17). Catalysed by enoyl-CoA hydratase: 131045740.
- 2-Methyl-3-oxopropanoate => Propanoyl-CoA. 2-Methyl-3-oxopropanoate + CoA + NAD+ <=> Propanoyl-CoA + CO2 + NADH + H+ (R00922, EC 1.2.1.27). Catalysed by malonate-semialdehyde dehydrogenase (acetylating) / methylmalonate-semialdehyde dehydrogenase: 131037325.

[Modules complete in this genome]
- Leucine degradation, leucine => acetoacetate + acetyl-CoA (M00036)
